Aeromonadaceae.ensembl (danielriosgarza/NutritionOrNature): genome-scale metabolic model of Aeromonas cavernicola
File Aeromonadaceae.ensembl.sbml in the GitHub repository danielriosgarza/NutritionOrNature.

The model has 2235 reactions, 2178 metabolites and 1123 genes. Metabolites by compartment: cytosol 1886, extracellular space 292.
The model file names no subsystems; reactions are grouped by the subsystem or pathway that their identifiers have in BiGG, VMH, KEGG or MetaCyc, so a group may be only a fragment of its pathway.

Subsystems (reactions, genes):
- Reactions with no subsystem: 495, 344
- Exchange and demand reactions: 293, 0
- Transport: 166, 155
- Purine metabolism: 77, 62
- Pyrimidine metabolism: 68, 41
- Arginine and proline metabolism: 37, 42
- Porphyrin and chlorophyll metabolism: 37, 27
- Glycine, serine and threonine metabolism: 33, 42
- Cysteine and methionine metabolism: 28, 26
- Glycolysis / Gluconeogenesis: 25, 33
- Valine, leucine and isoleucine degradation: 24, 24
- Amino sugar and nucleotide sugar metabolism: 24, 24
- Alanine, aspartate and glutamate metabolism: 23, 30
- Pentose and glucuronate interconversions: 22, 24
- Glyoxylate and dicarboxylate metabolism: 22, 28
- Phenylalanine, tyrosine and tryptophan biosynthesis: 21, 26
- Fructose and mannose metabolism: 21, 21
- Histidine metabolism: 20, 24
- Fatty acid biosynthesis: 20, 12
- Phenylalanine metabolism: 20, 22
- Starch and sucrose metabolism: 19, 16
- Fatty acid elongation: 19, 8
- Ubiquinone and other terpenoid-quinone biosynthesis: 19, 21
- Pyruvate metabolism: 19, 20
- Metabolism of xenobiotics by cytochrome P450: 19, 2
- Nicotinate and nicotinamide metabolism: 18, 16
- Lipopolysaccharide biosynthesis: 18, 17
- Galactose metabolism: 18, 13
- Pentose phosphate pathway: 17, 20
- Propanoate metabolism: 16, 21
- Terpenoid backbone biosynthesis: 16, 10
- Folate biosynthesis: 15, 16
- Pantothenate and CoA biosynthesis: 15, 11
- Benzoate degradation: 15, 16
- Vitamin B6 metabolism: 13, 10
- Citrate cycle (TCA cycle): 13, 13
- Tryptophan metabolism: 13, 11
- Inositol phosphate metabolism: 12, 12
- Glycerophospholipid metabolism: 11, 12
- One carbon pool by folate: 11, 8
- beta-Alanine metabolism: 11, 20
- Lysine degradation: 11, 11
- Lysine biosynthesis: 11, 9
- Xylene degradation: 11, 6
- Glutathione metabolism: 10, 15
- Biosynthesis of unsaturated fatty acids: 10, 1
- Tyrosine metabolism: 10, 9
- Primary bile acid biosynthesis: 9, 7
- Riboflavin metabolism: 9, 7
- Thiamine metabolism: 9, 6
- Chlorocyclohexane and chlorobenzene degradation: 9, 6
- Ascorbate and aldarate metabolism: 9, 7
- Valine, leucine and isoleucine biosynthesis: 8, 7
- Naphthalene degradation: 8, 4
- Isoquinoline alkaloid biosynthesis: 8, 3
- Nitrogen metabolism: 8, 17
- Peptidoglycan biosynthesis: 7, 5
- Streptomycin biosynthesis: 7, 6
- Taurine and hypotaurine metabolism: 7, 8
- Fatty Acid Degradation: 7, 11
- Carotenoid biosynthesis: 7, 2
- Flavonoid biosynthesis: 7, 2
- Sphingolipid metabolism: 6, 6
- Glycerolipid metabolism: 6, 10
- Anthocyanin biosynthesis: 6, 1
- Geraniol degradation: 6, 7
- Aminobenzoate degradation: 6, 7
- Dioxin degradation: 6, 3
- Biosynthesis of 12-, 14- and 16-membered macrolides: 6, 1
- Limonene and pinene degradation: 5, 5
- Methane metabolism: 5, 8
- alpha-Linolenic acid metabolism: 5, 4
- Phenylpropanoid biosynthesis: 5, 2
- Phosphonate and phosphinate metabolism: 5, 6
- Steroid biosynthesis: 5, 2
- Retinol metabolism: 5, 3
- Polycyclic aromatic hydrocarbon degradation: 5, 5
- Fluorobenzoate degradation: 5, 4
- D-Glutamine and D-glutamate metabolism: 4, 3
- Carbon fixation in photosynthetic organisms: 4, 7
- Ether lipid metabolism: 4, 3
- Sulfur metabolism: 4, 5
- Selenocompound metabolism: 4, 4
- Drug metabolism - cytochrome P450: 4, 2
- Butanoate metabolism: 4, 8
- Polyketide sugar unit biosynthesis: 4, 4
- Synthesis and degradation of ketone bodies: 4, 5
- L-idonate degradation: 4, 2
- Cyanoamino acid metabolism: 3, 4
- Chloroalkane and chloroalkene degradation: 3, 2
- Biotin metabolism: 3, 3
- D-Alanine metabolism: 3, 2
- Toluene degradation: 3, 6
- Zeatin biosynthesis: 3, 2
- Drug metabolism - other enzymes: 3, 3
- Styrene degradation: 3, 3
- Biosynthesis of type II polyketide products: 3, 1
- Caprolactam degradation: 2, 3
- glycerol-3-phosphate to cytochrome bo oxidase electron transfer: 2, 4
- Tropane, piperidine and pyridine alkaloid biosynthesis: 2, 2
- Carbon fixation pathways in prokaryotes: 2, 8
- Arachidonic acid metabolism: 2, 1
- D-Arginine and D-ornithine metabolism: 2, 3
- superpathway of chorismate metabolism: 2, 1
- Lipid A-core biosynthesis (E. coli K-12): 2, 4
- sophoraflavanone G biosynthesis: 2, 2
- adenosylcobalamin biosynthesis II (aerobic): 2, 1
- aerobic respiration I (cytochrome c): 2, 8
- Glycosphingolipid biosynthesis - ganglio series: 2, 3
- long-chain fatty acid activation: 2, 4
- catechol degradation to beta-ketoadipate: 2, 4
- Ethylbenzene degradation: 2, 2
- Biosynthesis of siderophore group nonribosomal peptides: 1, 2
- S-adenosyl-L-methionine cycle I: 1, 1
- superpathway of purines degradation in plants: 1, 1
- homospermidine biosynthesis: 1, 1
- (aminomethyl)phosphonate degradation: 1, 2
- kievitone detoxification: 1, 1
- anaerobic aromatic compound degradation (Thauera aromatica): 1, 1
- pyruvate fermentation to opines: 1, 1
- 2-O-alpha-mannosyl-D-glycerate degradation: 1, 3
- Steroid degradation: 1, 1
- L-proline biosynthesis II (from arginine): 1, 1
- fructan biosynthesis: 1, 1
- glycerol degradation I: 1, 1
- citrate lyase activation: 1, 1
- superpathway of phospholipid biosynthesis I (bacteria): 1, 1
- Clavulanic acid biosynthesis: 1, 1
- succinoglycan biosynthesis: 1, 1
- Indole alkaloid biosynthesis: 1, 1
- superoxide radicals degradation: 1, 2
- rubber biosynthesis: 1, 1
- glycerol degradation V: 1, 2
- formaldehyde oxidation II (glutathione-dependent): 1, 2
- superpathway of phospholipid biosynthesis II (plants): 1, 1
- ATP biosynthesis: 1, 6
- superpathway of methylglyoxal degradation: 1, 1
- lactose degradation II: 1, 2
- ophiobolin F biosynthesis: 1, 1
- L-lysine biosynthesis V: 1, 2
- L-valine degradation I: 1, 1
- Sesquiterpenoid and triterpenoid biosynthesis: 1, 1
- Atrazine degradation: 1, 1
- superpathway of cytosolic glycolysis (plants), pyruvate dehydrogenase and TCA cycle: 1, 2
- sedoheptulose bisphosphate bypass: 1, 1
- L-cysteine degradation III: 1, 1
- 2'-deoxymugineic acid phytosiderophore biosynthesis: 1, 1
- superpathway of (Kdo)2-lipid A biosynthesis: 1, 0
- spermine and spermidine degradation I: 1, 1
- Lipoic acid metabolism: 1, 2
- Flavone and flavonol biosynthesis: 1, 1
- Monoterpenoid biosynthesis: 1, 1
- 1,3-propanediol biosynthesis (engineered): 1, 1
- L-leucine degradation I: 1, 0
- vicianin bioactivation: 1, 1
- 2-deoxy-D-glucose 6-phosphate degradation: 1, 1
- superpathway of ergosterol biosynthesis I: 1, 0
- TCA cycle VII (acetate-producers): 1, 1
- L-isoleucine degradation I: 1, 0
- thiocyanate degradation II: 1, 1
- Diterpenoid biosynthesis: 1, 1
- L-methionine degradation II: 1, 1
- acetoin degradation: 1, 3
- C5-Branched dibasic acid metabolism: 1, 1
- beta-alanine biosynthesis II: 1, 1
- poly(ribitol phosphate) wall teichoic acid biosynthesis I (B. subtilis): 1, 1
- Steroid hormone biosynthesis: 1, 1
- choline-O-sulfate degradation: 1, 1
- L-carnitine degradation II: 1, 1
- L-methionine salvage from L-homocysteine: 1, 1
- DDT degradation: 1, 1
- phenylmercury acetate degradation: 1, 1
- Insect hormone biosynthesis: 1, 1
- trehalose biosynthesis I: 1, 0
- acetyl-CoA fermentation to butanoate II: 1, 1
- L-carnitine degradation I: 1, 1
- aromatic biogenic amine degradation (bacteria): 1, 1
- superpathway of pentose and pentitol degradation: 1, 1

Biomass reaction GramNegativeBiomass auto biomass: 0.00309647 Pyridoxal phosphate + 0.0792636 L-Histidine + 0.00309647 Calomide + 0.00309647 Siroheme + Protein biosynthesis + 0.127801 L-Methionine + 0.135407 GTP + 0.010648 Diisoheptadecanoylphosphatidylglycerol + 0.00309647 NAD + 0.00309647 Cl- + 0.00309647 GSH + 0.50987 Glycine + 0.00309647 K+ + 0.120677 L-Tyrosine + 0.0147128 TTP + 0.241799 L-Isoleucine + 0.00309647 NADP + 0.0250106 Bactoprenyl diphosphate + 0.427934 L-Alanine + 0.00309647 S-Adenosyl-L-methionine + 0.00309647 Riboflavin + 40.1102 ATP + 0.00309647 Zn2+ + 0.010648 Anteisoheptadecanoylcardiolipin (B. subtilis) + DNA replication + 0.0250106 core oligosaccharide lipid A + 0.184355 L-Proline + 0.219088 L-Glutamate + 0.00309647 Ca2+ + 0.0472019 L-Tryptophan + 0.200831 L-Aspartate + 0.0761465 L-Cysteine + 0.00309647 TPP + 0.200831 L-Asparagine + 0.00309647 Spermidine + 0.00309647 Putrescine + 0.352233 L-Valine + 0.00309647 Menaquinone 8 + 0.00309647 5-Methyltetrahydrofolate + 0.219088 L-Glutamine + 0.246697 L-Arginine + 0.285438 L-Lysine + 0.00309647 Mn2+ + 0.00309647 Sulfate + 35.5403 H2O + 0.00309647 FAD + 0.010648 Isoheptadecanoylcardiolipin (B. subtilis) + 0.010648 Phosphatidylglycerol dioctadecanoyl + 0.375389 L-Leucine + 0.0908319 UTP + 0.00309647 Mg + 0.00309647 fe3 + 0.0147128 dATP + 0.010648 phosphatidylethanolamine dioctadecanoyl + 0.00309647 ACP + 0.0173272 dCTP + 0.010648 Stearoylcardiolipin (B. subtilis) + 0.010648 Diisoheptadecanoylphosphatidylethanolamine + 0.154519 L-Phenylalanine + 0.179456 L-Serine + 0.00309647 Tetrahydrofolate + 0.00309647 2-Demethylmenaquinone 8 + 0.00309647 CoA + 0.0841036 CTP + 0.0173272 dGTP + 0.0250106 Peptidoglycan polymer (n subunits) + 0.00309647 Co2+ + 0.00309647 Fe2+ + RNA transcription + 0.00309647 Heme_c + 0.00309647 Ubiquinone-8 + 0.010648 Dianteisoheptadecanoylphosphatidylethanolamine + 0.010648 Dianteisoheptadecanoylphosphatidylglycerol + 0.00309647 10-Formyltetrahydrofolate + 0.211073 L-Threonine + 0.00309647 Cu2+ => 40 ADP + 0.484598 PPi + 0.00309647 apo-ACP + 40 H+ + Biomass + 0.00309647 Cobinamide + 0.0250106 Peptidoglycan polymer (n-1 subunits) + 0.00309647 Dimethylbenzimidazole + 39.9969 Phosphate